4-aminobutanoate degradation V in Chlorella ohadii
Subsystem of Chlorella Ohadii GEM (fayazsoleymani/c_ohadii_GEM), a genome-scale metabolic model of Chlorella ohadii. It holds 3 reactions and 4 genes.
The model file names no subsystems; reactions are grouped by the subsystem or pathway that their identifiers have in BiGG, VMH, KEGG or MetaCyc, so a group may be only a fragment of its pathway.

1. lycopene dioxygenase
   all-trans-lycopene + 2 oxygen -> pseudoionone + 8',10-diapocarotene-8',10-dial + geranial  (cytoplasm)
   Genes: KAI7842792.1

2. L-djenkolate beta-lyase, EC 4.4.1.13
   L-djenkolate [cytoplasm] + H2O [cytoplasm] + 4.18568e-05 prot_KAI7842087.1 [0] -> ammonium [cytoplasm] + S-(sulfanylmethyl)-L-cysteine [cytoplasm] + pyruvate [cytoplasm]
   Genes: KAI7845889.1

3. inositolphosphorylceramide synthase
   L-1-phosphatidyl-inositols + CPD3DJ-82 -> Inositolphosphoryl-Ceramides + DIACYLGLYCEROL  (endoplasmicReticulum)
   Genes: KAI7839456.1 or KAI7839976.1

Genes: KAI7842792.1, KAI7845889.1, KAI7839456.1, KAI7839976.1